Cytoskeleton organisation > microfilament network > actin-membrane compartment interaction > NET-type actin-membrane nexus protein families > actin-binding protein (NET2)
Beta vulgaris subsp. vulgaris, MapMan bin assignment (MapMan store resource 534)

Identifier: 20.2.5.1.2
Parent bin: Cytoskeleton organisation > microfilament network > actin-membrane compartment interaction > NET-type actin-membrane nexus protein families

Genes assigned to this bin (2):
- bv6_133750_zxcf
- bv1_020240_wtza
